Target: EDARADD
Organism: Homo sapiens
Evidence: text mining, prediction, high-throughput screens or automatic expansion of pathway diagrams; not curated as such by hand
Identifier: Q8WWZ3
Protein name: Ectodysplasin-A receptor-associated adapter protein

Text-mined or predicted regulation:
1. Transcription factors without a cited paper, each regulates transcription of EDARADD: CEBPA, CTCF, E2F4, EGR1, FOS, GATA3, HNF4A, STAT1, TAL1, TFAP2C [PAZAR, DoRothEA confidence D]; CEBPG, E2F5, HINFP, NFE2L1, NR2F2, PBX2, PKNOX1, SETDB1, SOX6, ZEB2, ZNF217, ZNF24, ZNF644 [ReMap, DoRothEA confidence D]; E2F1 [RegNetwork, TRED, DoRothEA confidence D]; FOXA1 [ARACNe-GTEx, PAZAR, DoRothEA confidence D]